Organism: Acer truncatum
Source: MapMan bin assignment (PLAZA 5.0)

Genes assigned to this bin (3):
- Atru.chr2.3269
- Atru.chr2.3744
- Atru.chr2.3757

MapMan bin: RNA processing > mRNA silencing > miRNA pathway > pri-miRNA-DCL1 association factor (DAWDLE)
Identifier: 16.9.2.2
Parent bin: RNA processing > mRNA silencing > miRNA pathway
